One subsystem of Gut microbiome atlas model msp_0456, a genome-scale metabolic model of unclassified Gemmiger (metagenomic species pangenome msp_0456): 9 reactions.
The model file names no subsystems; reactions are grouped by the subsystem or pathway that their identifiers have in BiGG, VMH, KEGG or MetaCyc, so a group may be only a fragment of its pathway.

1. acetaldehyde:NAD+ oxidoreductase (CoA-acetylating), EC 1.2.1.10
   NAD + CoA + Acetaldehyde => NADH + Acetyl-CoA + H+  (cytosol)

2. L-Phenylalanine:2-oxoglutarate aminotransferase, EC 2.6.1.1, 2.6.1.1, 2.6.1.9, 2.6.1.5, 2.6.1.57, 2.6.1.58, 2.6.1.9
   2-Oxoglutarate + L-Phenylalanine <=> L-Glutamate + Phenylpyruvate  (cytosol)

3. D-Phenylalanine:2-oxoglutarate aminotransferase, EC 2.6.1.21
   2-Oxoglutarate + D-Phenylalanine <=> Phenylpyruvate + D-Glutamate  (cytosol)

4. 4-hydroxy-2-oxopentanoate pyruvate-lyase, EC 4.1.3.39
   Pyruvate + Acetaldehyde <=> 4-Hydroxy-2-oxovalerate  (cytosol)

5. Succinyl-CoA:acetyl-CoA C-acyltransferase, EC 2.3.1.16, 2.3.1.174
   CoA + 3-Oxoadipyl-CoA => Acetyl-CoA + Succinyl-CoA  (cytosol)

6. Phenylpropanoate:NAD+ delta2-oxidoreductase, EC 1.3.1.31
   NADH + H+ + (E)-Cinnamate => NAD + Phenylpropanoate  (cytosol)

7. Phenylacetate:CoA ligase, EC 6.2.1.30
   ATP + CoA + PACT => PPi + AMP + Phenylacetyl-CoA  (cytosol)

8. (S)-3-hydroxyacyl-CoA:NAD+ oxidoreductase, EC 1.1.1.35
   NADH + H+ + 3-Oxoadipyl-CoA => NAD + (3S)-3-Hydroxyadipyl-CoA  (cytosol)

9. (3S)-3-hydroxyacyl-CoA hydro-lyase, EC 4.2.1.17
   H2O + 5-Carboxy-2-pentenoyl-CoA => (3S)-3-Hydroxyadipyl-CoA  (cytosol)

Subsystem: Phenylalanine metabolism